L-proline biosynthesis in Haematobacter genomosp. 1

Class: Amino-acid biosynthesis. Proteins placed by automatic annotation (unreviewed entries).

Sub-pathway: L-glutamate 5-semialdehyde from L-glutamate
Step 1 of 2: glutamate 5-kinase (EC 2.7.2.11). Genes: proB (CDV49_14840, A0A212A8S2)
  L-glutamate + ATP = L-glutamyl 5-phosphate + ADP [RHEA:14877]
Step 2 of 2: glutamate-5-semialdehyde dehydrogenase (EC 1.2.1.41). Genes: proA (CDV49_14835, A0A212A8S6)
  L-glutamate 5-semialdehyde + phosphate + NADP(+) = L-glutamyl 5-phosphate + NADPH + H(+) [RHEA:19541]

Sub-pathway: L-proline from L-glutamate 5-semialdehyde
Step 1 of 1: pyrroline-5-carboxylate reductase (EC 1.5.1.2). Genes: proC (CDV49_05630, A0A212ADT2), proC (CDV49_04440, A0A212AF19)
  L-proline + NADP(+) = (S)-1-pyrroline-5-carboxylate + NADPH + 2 H(+) [RHEA:14109]
  L-proline + NAD(+) = (S)-1-pyrroline-5-carboxylate + NADH + 2 H(+) [RHEA:14105]
